# C5-Branched dibasic acid metabolism - Ralstonia pickettii DTP0602
KEGG pathway rpj00660
Organism: Ralstonia pickettii DTP0602 (Prokaryotes > Bacteria > Betaproteobacteria > Ralstonia)
Projected from a reference pathway through KEGG orthologs, so not all of it need apply to this organism.
Class: Metabolism > Carbohydrate metabolism

[Isoleucine biosynthesis, pyruvate => 2-oxobutanoate (module M00535, partly present)]
1) Pyruvate => (R)-2-Methylmalate. Reaction R07399. No gene is listed for this step.
2) (R)-2-Methylmalate <=> 2-Methylmaleate. (R)-2-Methylmalate <=> 2-Methylmaleate + H2O (R03896, EC 4.2.1.35). Catalysed by 3-isopropylmalate/(R)-2-methylmalate dehydratase large subunit: N234_21165, N234_14870, N234_23660, N234_23690, N234_37620; 3-isopropylmalate/(R)-2-methylmalate dehydratase small subunit: N234_21160, N234_14860, N234_23665, N234_37625.
3) 2-Methylmaleate <=> D-erythro-3-Methylmalate. 2-Methylmaleate + H2O <=> D-erythro-3-Methylmalate (R03898, EC 4.2.1.35). Catalysed by 3-isopropylmalate/(R)-2-methylmalate dehydratase large subunit: N234_21165, N234_14870, N234_23660, N234_23690, N234_37620; 3-isopropylmalate/(R)-2-methylmalate dehydratase small subunit: N234_21160, N234_14860, N234_23665, N234_37625.
4) D-erythro-3-Methylmalate <=> 2-Oxobutanoate. 2-Oxobutanoate + CO2 + NADH + H+ <=> D-erythro-3-Methylmalate + NAD+ (R00994, EC 1.1.1.85). Catalysed by 3-isopropylmalate dehydrogenase: N234_14855, N234_37715.

[Further reactions]
* Pyruvate => Parapyruvate. Parapyruvate <=> 2 Pyruvate (R00008, EC 4.1.3.17). Catalysed by 4-hydroxy-4-methyl-2-oxoglutarate aldolase: N234_28990, N234_29380, N234_26325, N234_29045, N234_29335.
* Pyruvate => (S)-2-Acetolactate. (S)-2-Acetolactate + CO2 <=> 2 Pyruvate (R00226, EC 2.2.1.6). Catalysed by acetolactate synthase I/II/III large subunit: N234_13000, N234_36375, N234_24505, N234_04855, N234_24250, N234_10675; acetolactate synthase I/III small subunit: N234_04860.
* Propanoyl-CoA + Glyoxylate <=> L-erythro-3-Methylmalyl-CoA (R00934, EC 4.1.3.24). Catalysed by malyl-CoA/(S)-citramalyl-CoA lyase: N234_12055.
* L-erythro-3-Methylmalyl-CoA <=> 2-Methylfumaryl-CoA. L-erythro-3-Methylmalyl-CoA <=> 2-Methylfumaryl-CoA + H2O (R05076, EC 4.2.1.148). Catalysed by 2-methylfumaryl-CoA hydratase: N234_23790.
* Itaconate <=> Itaconyl-CoA. ATP + Itaconate + CoA <=> ADP + Orthophosphate + Itaconyl-CoA (R02404, EC 6.2.1.5). Catalysed by succinyl-CoA synthetase alpha subunit: N234_02700; succinyl-CoA synthetase beta subunit: sucC (N234_02695).
* Itaconyl-CoA <=> Itaconate. Succinyl-CoA + Itaconate <=> Succinate + Itaconyl-CoA (R02407, EC 2.8.3.-). Catalysed by itaconate CoA-transferase: N234_12060, N234_09425, N234_24310, N234_29250.
* (3S)-Citramalyl-CoA <=> Pyruvate. (3S)-Citramalyl-CoA <=> Acetyl-CoA + Pyruvate (R00237, EC 4.1.3.25). Catalysed by malyl-CoA/(S)-citramalyl-CoA lyase: N234_12055.
* (S)-2-Methylmalate <=> (3S)-Citramalyl-CoA. Succinyl-CoA + (S)-2-Methylmalate <=> Succinate + (3S)-Citramalyl-CoA (R03154, EC 2.8.3.22). Catalysed by itaconate CoA-transferase: N234_12060, N234_09425, N234_24310, N234_29250.
